Pathway: Naphthalene degradation - Pseudoalteromonas nigrifaciens
KEGG pathway png00626
Organism: Pseudoalteromonas nigrifaciens (Prokaryotes > Bacteria > other Gammaproteobacteria > Pseudoalteromonas)
Genes are placed on KEGG's reference pathway by orthology. The organism may not use every step.
Class: Metabolism > Xenobiotics biodegradation and metabolism

Reactions
* 1-Hydroxymethylnaphthalene => 1-Naphthaldehyde. 1-Hydroxymethylnaphthalene + NAD+ <=> 1-Naphthaldehyde + NADH + H+ (R06917, EC 1.1.1.1). Catalysed by S-(hydroxymethyl)glutathione dehydrogenase / alcohol dehydrogenase: frmA (PNIG_a1849), frmA (PNIG_a2881); alcohol dehydrogenase, propanol-preferring: adhP (PNIG_b0688).
* (2-Naphthyl)methanol => 2-Naphthaldehyde. (2-Naphthyl)methanol + NAD+ <=> 2-Naphthaldehyde + NADH + H+ (R06927, EC 1.1.1.1). Catalysed by S-(hydroxymethyl)glutathione dehydrogenase / alcohol dehydrogenase: frmA; alcohol dehydrogenase, propanol-preferring: adhP.
